Pathway: Starch and sucrose metabolism - Paenalkalicoccus suaedae
KEGG pathway psua00500
Organism: Paenalkalicoccus suaedae (Prokaryotes > Bacteria > Bacilli > Paenalkalicoccus)
Projected from a reference pathway through KEGG orthologs, so not all of it need apply to this organism.
Class: Metabolism > Carbohydrate metabolism

Glycogen biosynthesis, glucose-1P => glycogen/starch (module M00854, complete in this genome):
1) D-Glucose 1-phosphate => UDP-glucose. UTP + D-Glucose 1-phosphate <=> Diphosphate + UDP-glucose (R00289, EC 2.7.7.9). Catalysed by UTP--glucose-1-phosphate uridylyltransferase: galU (FLK61_39025).
2) UDP-glucose => Amylose. Reaction R00292. No gene is listed for this step.
3) From the substrate of step 1: D-Glucose 1-phosphate => ADP-glucose. ATP + D-Glucose 1-phosphate <=> Diphosphate + ADP-glucose (R00948, EC 2.7.7.27). Catalysed by glucose-1-phosphate adenylyltransferase: FLK61_36190, glgD (FLK61_36195).
4) ADP-glucose => Amylose. ADP-glucose + Amylose <=> ADP + Amylose (R02421, EC 2.4.1.21). Catalysed by starch synthase: glgA (FLK61_36200).
5) Amylose <=> Starch (R02110, EC 2.4.1.18). Catalysed by 1,4-alpha-glucan branching enzyme: glgB (FLK61_36185).

Glycogen degradation, glycogen => glucose-6P (module M00855, partly present):
1) Starch => D-Glucose 1-phosphate. Starch + Orthophosphate <=> Amylose + D-Glucose 1-phosphate (R02111, EC 2.4.1.1). Catalysed by glycogen phosphorylase: FLK61_36205; pullulanase: pulA (FLK61_36180).
2) D-Glucose 1-phosphate <=> D-Glucose 6-phosphate (R08639, EC 5.4.2.2). Catalysed by phosphoglucomutase: FLK61_28460.

Further reactions:
D-Glucose 1-phosphate => CDP-glucose. CTP + D-Glucose 1-phosphate <=> Diphosphate + CDP-glucose (R00956, EC 2.7.7.33). Catalysed by glucose-1-phosphate cytidylyltransferase: rfbF (FLK61_26780).
D-Glucose => D-Glucose 6-phosphate. ATP + D-Glucose <=> ADP + D-Glucose 6-phosphate (R00299, EC 2.7.1.2). Catalysed by glucokinase: FLK61_29805, FLK61_38080, FLK61_40320.
beta-D-Glucose 1-phosphate <=> D-Glucose 6-phosphate (R11310, EC 5.4.2.6). Catalysed by beta-phosphoglucomutase: pgmB (FLK61_31720).
D-Glucose 6-phosphate <=> D-Fructose 6-phosphate (R00771, EC 5.3.1.9). Catalysed by glucose-6-phosphate isomerase: FLK61_36515.
alpha,alpha'-Trehalose 6-phosphate => D-Glucose + D-Glucose 6-phosphate. H2O + alpha,alpha'-Trehalose 6-phosphate <=> D-Glucose + D-Glucose 6-phosphate (R00837, EC 3.2.1.93). Catalysed by trehalose-6-phosphate hydrolase: treC (FLK61_28065).
alpha,alpha-Trehalose => alpha,alpha'-Trehalose 6-phosphate. alpha,alpha-Trehalose + Protein N(pi)-phospho-L-histidine <=> alpha,alpha'-Trehalose 6-phosphate + Protein histidine (R02780, EC 2.7.1.201). Catalysed by sugar PTS system EIIA component: FLK61_30320; trehalose PTS system EIIBC or EIIBCA component: treP (FLK61_28625).
Cellobiose => D-Glucose. Cellobiose + H2O <=> 2 D-Glucose (R00306, EC 3.2.1.21). Catalysed by beta-glucosidase: FLK61_39205.
6-Phospho-beta-D-glucosyl-(1,4)-D-glucose => D-Glucose 6-phosphate + D-Glucose. 6-Phospho-beta-D-glucosyl-(1,4)-D-glucose + H2O <=> D-Glucose + D-Glucose 6-phosphate (R00839, EC 3.2.1.86). Catalysed by 6-phospho-beta-glucosidase: FLK61_24025, ascB (FLK61_26750), FLK61_26755, FLK61_37755.
Cellodextrin => Cellobiose + D-Glucose. Cellodextrin + (n-2) H2O <=> (n-2) D-Glucose + Cellobiose (R02887, EC 3.2.1.21). Catalysed by beta-glucosidase: FLK61_39205.
Starch <=> Dextrin + Maltose (R02112, EC 3.2.1.1, 3.2.1.133). Catalysed by alpha-amylase: FLK61_31930, FLK61_40520, FLK61_40640; cyclomaltodextrinase / maltogenic alpha-amylase / neopullulanase: FLK61_28355, FLK61_37315.
Maltose => D-Glucose. Maltose + H2O <=> 2 D-Glucose (R00028, EC 3.2.1.20). Catalysed by alpha-glucosidase: FLK61_27655.
Maltose => Maltose 6'-phosphate. Protein N(pi)-phospho-L-histidine + Maltose <=> Protein histidine + Maltose 6'-phosphate (R04111, EC 2.7.1.208). Catalysed by sugar PTS system EIIA component: FLK61_30320.
Cyclomaltodextrin => Maltodextrin. Cyclomaltodextrin + H2O <=> Maltodextrin (R03122, EC 3.2.1.54). Catalysed by cyclomaltodextrinase / maltogenic alpha-amylase / neopullulanase: FLK61_28355, FLK61_37315.
Maltodextrin => Maltose. Maltodextrin + H2O <=> Maltose (R11262, EC 3.2.1.1, 3.2.1.133). Catalysed by alpha-amylase: FLK61_31930, FLK61_40520, FLK61_40640; cyclomaltodextrinase / maltogenic alpha-amylase / neopullulanase: FLK61_28355, FLK61_37315.
Sucrose => D-Glucose + D-Fructose. Sucrose + H2O <=> D-Fructose + D-Glucose (R00801, EC 3.2.1.20, 3.2.1.26). Catalysed by alpha-glucosidase: FLK61_27655; beta-fructofuranosidase: FLK61_27535, FLK61_40405.
D-Fructose => D-Fructose 6-phosphate. ATP + D-Fructose <=> ADP + D-Fructose 6-phosphate (R00760, EC 2.7.1.4). Catalysed by fructokinase: FLK61_40410.
Sucrose => Sucrose 6-phosphate. Sucrose + Protein N(pi)-phospho-L-histidine <=> Sucrose 6-phosphate + Protein histidine (R00811, EC 2.7.1.211). Catalysed by sucrose PTS system EIIBCA or EIIBC component: FLK61_25700, FLK61_27530.
Sucrose 6-phosphate => D-Fructose + D-Glucose 6-phosphate. Sucrose 6-phosphate + H2O <=> D-Fructose + D-Glucose 6-phosphate (R03921, EC 3.2.1.26). Catalysed by beta-fructofuranosidase: FLK61_27535, FLK61_40405.
beta-D-Glucoside => D-Glucose. beta-D-Glucoside + H2O <=> D-Glucose + ROH (R03527, EC 3.2.1.21). Catalysed by beta-glucosidase: FLK61_39205.

Compounds on the reference map, across all species:
UDP-glucose; D-Glucose; D-Fructose 6-phosphate; Sucrose; D-Glucose 6-phosphate; D-Fructose; D-Glucose 1-phosphate; Cellobiose; Maltose; Isomaltose; Starch; Dextran; GDP-glucose; ADP-glucose; CDP-glucose; beta-D-Glucose 1-phosphate; alpha,alpha'-Trehalose 6-phosphate; Amylose; Dextrin; Cellulose; beta-D-Glucoside; 1,3-beta-D-Glucan; Cyclomaltodextrin; alpha,alpha-Trehalose; alpha-D-Glucose 1,6-bisphosphate; Levanbiose; Cellodextrin; Maltodextrin; Sucrose 6'-phosphate; Maltose 6'-phosphate; (2,1-beta-D-Fructosyl)n; 6-Phospho-beta-D-glucosyl-(1,4)-D-glucose; 3-Ketosucrose; Levan; 1-alpha-D-[(1->4)-alpha-D-Glucosyl](n-1)-alpha-D-glucopyranoside; Sucrose 6-phosphate; alpha-Maltose 1-phosphate

Modules complete in this genome:
Glycogen biosynthesis, glucose-1P => glycogen/starch (M00854)

Related pathways:
Glycolysis / Gluconeogenesis; Amino sugar and nucleotide sugar metabolism
